Organism: Bacillus safensis. Proteins placed by automatic annotation (unreviewed entries).

Sub-pathway: iminoaspartate from L-aspartate (oxidase route)
Step 1 of 1: L-aspartate oxidase (EC 1.4.3.16). Genes: nadB (FX981_02862, A0A5C0WL94)
  L-aspartate + O2 = iminosuccinate + H2O2 [RHEA:25876]

Sub-pathway: nicotinate D-ribonucleotide from nicotinate
Step 1 of 1: nicotinate phosphoribosyltransferase (EC 6.3.4.21). Genes: pncB2 (FX981_02425, A0A498U6A9)
  5-phospho-alpha-D-ribose 1-diphosphate + nicotinate + ATP + H2O = nicotinate beta-D-ribonucleotide + ADP + phosphate + diphosphate [RHEA:36163]

Sub-pathway: quinolinate from iminoaspartate
Step 1 of 1: quinolinate synthase (EC 2.5.1.72). Genes: nadA (FX981_02864, A0A5C0WK77)
  iminosuccinate + dihydroxyacetone phosphate = quinolinate + phosphate + 2 H2O + H(+) [RHEA:25888]

Sub-pathway: nicotinate D-ribonucleotide from quinolinate
Step 1 of 1: nicotinate-nucleotide diphosphorylase (carboxylating) (EC 2.4.2.19). Genes: nadC (FX981_02863, A0A5C0WKH7)
  nicotinate beta-D-ribonucleotide + CO2 + diphosphate = quinolinate + 5-phospho-alpha-D-ribose 1-diphosphate + 2 H(+) [RHEA:12733]

Sub-pathway: deamido-NAD(+) from nicotinate D-ribonucleotide
Step 1 of 1: nicotinate-nucleotide adenylyltransferase (EC 2.7.7.18). Genes: nadD (FX981_02984, A0A5C0WKJ1)
  nicotinate beta-D-ribonucleotide + ATP + H(+) = deamido-NAD(+) + diphosphate [RHEA:22860]

Sub-pathway: NAD(+) from deamido-NAD(+) (ammonia route)
Step 1 of 1: NAD(+) synthase (EC 6.3.1.5). Genes: nadE (FX981_01201, A0A498TZ45)
  deamido-NAD(+) + NH4(+) + ATP = AMP + diphosphate + NAD(+) + H(+) [RHEA:21188]

Pathway: NAD(+) biosynthesis (cofactor biosynthesis) in Bacillus safensis.
